# Valine, leucine and isoleucine biosynthesis - Sodalis glossinidius
KEGG pathway sgl00290
Organism: Sodalis glossinidius (Prokaryotes > Bacteria > Enterobacteria > Sodalis)
Projected from a reference pathway through KEGG orthologs, so not all of it need apply to this organism.
Class: Metabolism > Amino acid metabolism

[Valine/isoleucine biosynthesis, pyruvate => valine / 2-oxobutanoate => isoleucine (module M00019, complete in this genome)]
1) Pyruvate => (S)-2-Acetolactate. (S)-2-Acetolactate + CO2 <=> 2 Pyruvate (R00226, EC 2.2.1.6). Catalysed by acetolactate synthase I/II/III large subunit: SG2397; acetolactate synthase II small subunit: ilvM (SG2396).
2) (S)-2-Acetolactate <=> 3-Hydroxy-3-methyl-2-oxobutanoic acid (R05071, EC 1.1.1.86). Catalysed by ketol-acid reductoisomerase: ketol-acid reductoisomerase (SG2391).
3) 3-Hydroxy-3-methyl-2-oxobutanoic acid <=> (R)-2,3-Dihydroxy-3-methylbutanoate. (R)-2,3-Dihydroxy-3-methylbutanoate + NADP+ <=> 3-Hydroxy-3-methyl-2-oxobutanoic acid + NADPH + H+ (R04440, EC 1.1.1.86). Catalysed by ketol-acid reductoisomerase: ketol-acid reductoisomerase.
* Alternative to steps 2-3: (S)-2-Acetolactate => (R)-2,3-Dihydroxy-3-methylbutanoate. (R)-2,3-Dihydroxy-3-methylbutanoate + NADP+ <=> (S)-2-Acetolactate + NADPH + H+ (R04439, EC 1.1.1.86). Catalysed by ketol-acid reductoisomerase: ketol-acid reductoisomerase.
4) (R)-2,3-Dihydroxy-3-methylbutanoate => 3-Methyl-2-oxobutanoic acid. (R)-2,3-Dihydroxy-3-methylbutanoate <=> 3-Methyl-2-oxobutanoic acid + H2O (R04441, EC 4.2.1.9). Catalysed by dihydroxy-acid dehydratase: dihydroxy-acid dehydratase (SG2394).
5) 3-Methyl-2-oxobutanoic acid => L-Valine. L-Valine + 2-Oxoglutarate <=> 3-Methyl-2-oxobutanoic acid + L-Glutamate (R01214, EC 2.6.1.42). Catalysed by branched-chain amino acid aminotransferase: SG2395.
6) New starting compound: 2-Oxobutanoate => (S)-2-Aceto-2-hydroxybutanoate. Pyruvate + 2-Oxobutanoate <=> (S)-2-Aceto-2-hydroxybutanoate + CO2 (R08648, EC 2.2.1.6). Catalysed by acetolactate synthase I/II/III large subunit: SG2397; acetolactate synthase II small subunit: ilvM.
7) (S)-2-Aceto-2-hydroxybutanoate <=> (R)-3-Hydroxy-3-methyl-2-oxopentanoate (R05069, EC 1.1.1.86). Catalysed by ketol-acid reductoisomerase: ketol-acid reductoisomerase.
8) (R)-3-Hydroxy-3-methyl-2-oxopentanoate <=> (R)-2,3-Dihydroxy-3-methylpentanoate. (R)-2,3-Dihydroxy-3-methylpentanoate + NADP+ <=> (R)-3-Hydroxy-3-methyl-2-oxopentanoate + NADPH + H+ (R05068, EC 1.1.1.86). Catalysed by ketol-acid reductoisomerase: ketol-acid reductoisomerase.
9) (R)-2,3-Dihydroxy-3-methylpentanoate => (S)-3-Methyl-2-oxopentanoic acid. (R)-2,3-Dihydroxy-3-methylpentanoate <=> (S)-3-Methyl-2-oxopentanoic acid + H2O (R05070, EC 4.2.1.9). Catalysed by dihydroxy-acid dehydratase: dihydroxy-acid dehydratase.
10) (S)-3-Methyl-2-oxopentanoic acid => L-Isoleucine. L-Isoleucine + 2-Oxoglutarate <=> (S)-3-Methyl-2-oxopentanoic acid + L-Glutamate (R02199, EC 2.6.1.42). Catalysed by branched-chain amino acid aminotransferase: SG2395.

[Leucine biosynthesis, 2-oxoisovalerate => 2-oxoisocaproate (module M00432, complete in this genome)]
1) 3-Methyl-2-oxobutanoic acid + Acetyl-CoA => alpha-Isopropylmalate. alpha-Isopropylmalate + CoA <=> Acetyl-CoA + 3-Methyl-2-oxobutanoic acid + H2O (R01213, EC 2.3.3.13). Catalysed by 2-isopropylmalate synthase: 2-isopropylmalate synthase (SG0437).
2) alpha-Isopropylmalate <=> (2R,3S)-3-Isopropylmalate. alpha-Isopropylmalate <=> 2-Isopropylmaleate + H2O (R03968, EC 4.2.1.33). Catalysed by 3-isopropylmalate/(R)-2-methylmalate dehydratase large subunit: SG0435; 3-isopropylmalate/(R)-2-methylmalate dehydratase small subunit: leuD (SG0434). Then: (2R,3S)-3-Isopropylmalate <=> 2-Isopropylmaleate + H2O (R04001, EC 4.2.1.33). Catalysed by 3-isopropylmalate/(R)-2-methylmalate dehydratase large subunit: SG0435; 3-isopropylmalate/(R)-2-methylmalate dehydratase small subunit: leuD.
3) (2R,3S)-3-Isopropylmalate => 4-Methyl-2-oxopentanoate. (2R,3S)-3-Isopropylmalate + NAD+ <=> (2S)-2-Isopropyl-3-oxosuccinate + NADH + H+ (R04426, EC 1.1.1.85). Catalysed by 3-isopropylmalate dehydrogenase: 3-isopropylmalate dehydrogenase (SG0436). Then: 4-Methyl-2-oxopentanoate + CO2 <=> (2S)-2-Isopropyl-3-oxosuccinate (R01652). Non-enzymatic.

[Isoleucine biosynthesis, pyruvate => 2-oxobutanoate (module M00535, partly present)]
1) Pyruvate => (R)-2-Methylmalate. Reaction R07399. No gene is listed for this step.
2) (R)-2-Methylmalate => 2-Methylmaleate. (R)-2-Methylmalate <=> 2-Methylmaleate + H2O (R03896, EC 4.2.1.35). Catalysed by 3-isopropylmalate/(R)-2-methylmalate dehydratase large subunit: SG0435; 3-isopropylmalate/(R)-2-methylmalate dehydratase small subunit: leuD.
3) 2-Methylmaleate => D-erythro-3-Methylmalate. 2-Methylmaleate + H2O <=> D-erythro-3-Methylmalate (R03898, EC 4.2.1.35). Catalysed by 3-isopropylmalate/(R)-2-methylmalate dehydratase large subunit: SG0435; 3-isopropylmalate/(R)-2-methylmalate dehydratase small subunit: leuD.
4) D-erythro-3-Methylmalate => 2-Oxobutanoate. 2-Oxobutanoate + CO2 + NADH + H+ <=> D-erythro-3-Methylmalate + NAD+ (R00994, EC 1.1.1.85). Catalysed by 3-isopropylmalate dehydrogenase: 3-isopropylmalate dehydrogenase.

[Further reactions]
* L-Threonine => 2-Oxobutanoate. L-Threonine <=> 2-Oxobutanoate + Ammonia (R00996, EC 4.3.1.19). Catalysed by threonine dehydratase: threonine dehydratase (SG2393).
* 3-Methyl-2-oxobutanoic acid <=> L-Valine. L-Valine + Pyruvate <=> 3-Methyl-2-oxobutanoic acid + L-Alanine (R01215, EC 2.6.1.66). Catalysed by valine--pyruvate aminotransferase: avtA (SG0009); alanine-synthesizing transaminase: SG1602.
* L-Leucine <=> 4-Methyl-2-oxopentanoate. L-Leucine + 2-Oxoglutarate <=> 4-Methyl-2-oxopentanoate + L-Glutamate (R01090, EC 2.6.1.42). Catalysed by branched-chain amino acid aminotransferase: SG2395.

[Compounds on the reference map, across all species]
Pyruvate; Acetyl-CoA; 2-Oxobutanoate; L-Leucine; 3-Methyl-2-oxobutanoic acid; L-Valine; L-Threonine; 4-Methyl-2-oxopentanoate; L-Isoleucine; (S)-3-Methyl-2-oxopentanoic acid; 2-Methylmaleate; alpha-Isopropylmalate; (R)-2-Methylmalate; 2-Isopropylmaleate; 3-Hydroxy-3-methyl-2-oxobutanoic acid; (2S)-2-Isopropyl-3-oxosuccinate; (R)-2,3-Dihydroxy-3-methylbutanoate; (2R,3S)-3-Isopropylmalate; (S)-2-Aceto-2-hydroxybutanoate; (R)-2,3-Dihydroxy-3-methylpentanoate; (S)-2-Acetolactate; D-erythro-3-Methylmalate; (R)-3-Hydroxy-3-methyl-2-oxopentanoate

[Modules complete in this genome]
* Valine/isoleucine biosynthesis, pyruvate => valine / 2-oxobutanoate => isoleucine (M00019)
* Isoleucine biosynthesis, threonine => 2-oxobutanoate => isoleucine (M00570)
* Leucine biosynthesis, 2-oxoisovalerate => 2-oxoisocaproate (M00432)
